Histidine metabolism in Corynebacterium pseudodiphtheriticum ERR2221235
Subsystem of AGORA2 Corynebacterium pseudodiphtheriticum ERR2221235, a genome-scale metabolic model of Corynebacterium pseudodiphtheriticum ERR2221235, version 2.01. It holds 16 reactions and 22 genes.

- ATP + 5-Phospho-alpha-D-ribose 1-diphosphate → Diphosphate + 1-(5-Phosphoribosyl)-ATP in the cytosol. ATP phosphoribosyltransferase (EC 2.4.2.17), encoded by ERR2221235.contigs.RAST.CDS.2065.
- H2O + 1-(5-Phosphoribosyl)-ATP → H+ + Diphosphate + 1-(5-Phosphoribosyl)-AMP in the cytosol. phosphoribosyl-ATP pyrophosphatase (EC 3.6.1.31), encoded by ERR2221235.contigs.RAST.CDS.2066 and ERR2221235.contigs.RAST.CDS.845.
- H2O + 1-(5-Phosphoribosyl)-AMP → 1-(5-Phosphoribosyl)-5-[(5-phosphoribosylamino)methylideneamino]imidazole-4-carboxamide in the cytosol. phosphoribosyl-AMP cyclohydrolase (EC 3.5.4.19), encoded by ERR2221235.contigs.RAST.CDS.845 and ERR2221235.contigs.RAST.CDS.2066.
- 1-(5-Phosphoribosyl)-5-[(5-phosphoribosylamino)methylideneamino]imidazole-4-carboxamide ⇌ 5-[(5-phospho-1-deoxyribulos-1-ylamino)methylideneamino]-1-(5-phosphoribosyl)imidazole-4-carboxamide in the cytosol. 1-(5-phosphoribosyl)-5-[(5-phosphoribosylamino)methylideneamino)imidazole-4-carboxamide isomerase (EC 5.3.1.16), encoded by ERR2221235.contigs.RAST.CDS.848.
- L-glutamine + 5-[(5-phospho-1-deoxyribulos-1-ylamino)methylideneamino]-1-(5-phosphoribosyl)imidazole-4-carboxamide → 5-Amino-1-(5-Phospho-D-ribosyl)imidazole-4-carboxamide + D-erythro-1-(Imidazol-4-yl)glycerol 3-phosphate + L-glutamate + H+ in the cytosol. Imidazole-glycerol-3-phosphate synthase (EC 2.4.2.-), encoded by ERR2221235.contigs.RAST.CDS.849 and ERR2221235.contigs.RAST.CDS.846.
- D-erythro-1-(Imidazol-4-yl)glycerol 3-phosphate → H2O + 3-(Imidazol-4-yl)-2-oxopropyl phosphate in the cytosol. imidazoleglycerol-phosphate dehydratase (EC 4.2.1.19), encoded by ERR2221235.contigs.RAST.CDS.852.
- 2-Oxoglutarate + L-Histidinol phosphate ⇌ L-glutamate + 3-(Imidazol-4-yl)-2-oxopropyl phosphate in the cytosol. Histidinol-phosphate aminotransferase (EC 2.6.1.9), encoded by (ERR2221235.contigs.RAST.CDS.787 or ERR2221235.contigs.RAST.CDS.1114) and ERR2221235.contigs.RAST.CDS.853.
- H2O + L-Histidinol phosphate → L-Histidinol + phosphate in the cytosol. histidinol-phosphatase (EC 3.1.3.15), encoded by ERR2221235.contigs.RAST.CDS.667 or ERR2221235.contigs.RAST.CDS.847.
- L-Histidinol + NAD+ ⇌ H+ + L-Histidinal + NADH in the cytosol. L-histidinol:NAD+ oxidoreductase, encoded by ERR2221235.contigs.RAST.CDS.854.
- H2O + L-Histidinal + NAD+ → 2 H+ + L-histidine + NADH in the cytosol. L-histidinal:NAD+ oxidoreductase, encoded by ERR2221235.contigs.RAST.CDS.854.
- L-histidine → Ammonium + Urocanate in the cytosol. Histidase (EC 4.3.1.3), encoded by ERR2221235.contigs.RAST.CDS.1612.
- H2O + Urocanate → 4-Imidazolone-5-propanoate in the cytosol. Urocanase (EC 4.2.1.49), encoded by ERR2221235.contigs.RAST.CDS.657.
- 4-Imidazolone-5-propanoate + H2O → N-Formimidoyl-L-glutamate + H+ in the cytosol. Imidazolonepropionase (EC 3.5.2.7), encoded by ERR2221235.contigs.RAST.CDS.1611.
- N-Formimidoyl-L-glutamate + H2O + H+ → Formamide + L-glutamate in the cytosol. formimidoylglutamase (EC 3.5.3.8), encoded by ERR2221235.contigs.RAST.CDS.1914 or ERR2221235.contigs.RAST.CDS.1613.
- H2O + imidazole-4-acetaldehyde + NAD+ → 2 H+ + imidazol-4-ylacetate + NADH in the cytosol. Imidazole Acetaldeyde Dehydrogenase (EC 1.2.1.3), encoded by ERR2221235.contigs.RAST.CDS.1370 or ERR2221235.contigs.RAST.CDS.700 or ERR2221235.contigs.RAST.CDS.1661.
- H2O + Indole-3-acetamide → indole-3-acetate + Ammonium in the cytosol. iad[c] amidohydrolase (EC 3.5.1.4), encoded by ERR2221235.contigs.RAST.CDS.1366.